# Aminobenzoate degradation - Polynucleobacter paludilacus
KEGG pathway ppal00627
Organism: Polynucleobacter paludilacus (Prokaryotes > Bacteria > Betaproteobacteria > Polynucleobacter)
Projected from a reference pathway through KEGG orthologs, so not all of it need apply to this organism.
Class: Metabolism > Xenobiotics biodegradation and metabolism

Reactions:
  Crotonoyl-CoA => (S)-3-Hydroxybutanoyl-CoA. (S)-3-Hydroxybutanoyl-CoA <=> Crotonoyl-CoA + H2O (R03026, EC 4.2.1.17). Catalysed by enoyl-CoA hydratase: AOC06_00800.
  3-Hydroxyaminophenol <=> Aminohydroquinone (R06988, EC 5.4.4.3). Catalysed by 3-(hydroxyamino)phenol mutase: glnA (AOC06_03745).
  3-Hydroxyaminophenol <=> 4-Aminocatechol (R09284, EC 5.4.4.3). Catalysed by 3-(hydroxyamino)phenol mutase: glnA.
